NAD(+) biosynthesis in Stenotrophomonas chelatiphaga

Class: Cofactor biosynthesis. Proteins placed by automatic annotation (unreviewed entries).

Sub-pathway: nicotinate D-ribonucleotide from nicotinate
Step 1 of 1: nicotinate phosphoribosyltransferase (EC 6.3.4.21). Genes: pncB (ABB28_06075, A0A0R0D8N9)
  5-phospho-alpha-D-ribose 1-diphosphate + nicotinate + ATP + H2O = nicotinate beta-D-ribonucleotide + ADP + phosphate + diphosphate [RHEA:36163]

Sub-pathway: quinolinate from L-kynurenine
Step 1 of 3: kynurenine 3-monooxygenase (EC 1.14.13.9). Genes: kmo (ABB28_06900, A0A0R0DBH9)
  L-kynurenine + NADPH + O2 + H(+) = 3-hydroxy-L-kynurenine + NADP(+) + H2O [RHEA:20545]
Step 2 of 3: kynureninase (EC 3.7.1.3). Genes: kynU (ABB28_06895, A0A0R0D829)
  3-hydroxy-L-kynurenine + H2O = 3-hydroxyanthranilate + L-alanine + H(+) [RHEA:25143]
  L-kynurenine + H2O = anthranilate + L-alanine + H(+) [RHEA:16813]
Step 3 of 3: 3-hydroxyanthranilate 3,4-dioxygenase (EC 1.13.11.6). Genes: nbaC (ABB28_06890, A0A0R0DA58)
  3-hydroxyanthranilate + O2 = (2Z,4Z)-2-amino-3-carboxymuconate 6-semialdehyde [RHEA:17953]

Sub-pathway: nicotinate D-ribonucleotide from quinolinate
Step 1 of 1: nicotinate-nucleotide diphosphorylase (carboxylating) (EC 2.4.2.19). Genes: ABB28_11110 (A0A0R0D804)
  nicotinate beta-D-ribonucleotide + CO2 + diphosphate = quinolinate + 5-phospho-alpha-D-ribose 1-diphosphate + 2 H(+) [RHEA:12733]

Sub-pathway: deamido-NAD(+) from nicotinate D-ribonucleotide
Step 1 of 1: nicotinate-nucleotide adenylyltransferase (EC 2.7.7.18). Genes: nadD (ABB28_11485, A0A0R0D4L9)
  nicotinate beta-D-ribonucleotide + ATP + H(+) = deamido-NAD(+) + diphosphate [RHEA:22860]

Sub-pathway: NAD(+) from deamido-NAD(+) (L-Gln route)
Step 1 of 1: NAD(+) synthase (glutamine-hydrolyzing) (EC 6.3.5.1). Genes: nadE (ABB28_01330, A0A0R0D4G6)
  deamido-NAD(+) + L-glutamine + ATP + H2O = L-glutamate + AMP + diphosphate + NAD(+) + H(+) [RHEA:24384]
